# Phosphotransferase system (PTS) - Actinomycetospora sp. NBC_00405
KEGG pathway acty02060
Organism: Actinomycetospora sp. NBC_00405 (Prokaryotes > Bacteria > Actinomycetota > Actinomycetospora)
Genes are placed on KEGG's reference pathway by orthology. The organism may not use every step.
Class: Environmental Information Processing > Membrane transport

## Genes
  ptsP (OG774_28560): phosphoenolpyruvate--protein phosphotransferase [K23993; EC 2.7.3.9, 2.7.1.202]
